Azospira sp. Azo-2

Carbohydrate-active enzymes of this genome, by CAZy family (locus or protein name [GenBank protein]).
Taxonomy ID: 2823110
Lineage: cellular organisms; Bacteria; Pseudomonadati; Pseudomonadota; Betaproteobacteria; Rhodocyclales; Rhodocyclaceae; Azospira; unclassified Azospira
Glycoside Hydrolases (GH) in 17 proteins; GlycosylTransferases (GT) in 32 proteins; Carbohydrate Esterases (CE) in 2 proteins; Carbohydrate-Binding Modules (CBM) in 5 proteins

GH3
  J8L76_12290 (NagZ) [QWT47681.1]
GH17
  J8L76_11290 [QWT47670.1]
GH17+GT2
  J8L76_11270 [QWT47669.1]
GH19
  J8L76_04490 (fragment) [QWT46972.1]
GH23
  J8L76_07295 [QWT47489.1]
  J8L76_04120 [QWT46903.1]
  J8L76_04520 [QWT46978.1]
  J8L76_00995 (MltF) [QWT46317.1]
GH23+CBM50+CBM50
  J8L76_13480 [QWT45910.1]
GH24
  J8L76_09280 [QWT45146.1]
GH33
  J8L76_02530 [QWT46603.1]
GH73
  J8L76_00720 (FlgJ) [QWT46266.1]
GH102
  J8L76_02415 [QWT46583.1]
GH103
  J8L76_14095 (MltB) [QWT47705.1]
GH171
  J8L76_05110 [QWT47089.1]
GHnc
  J8L76_05485 [QWT47608.1]
  J8L76_12380 (MltG) [QWT45717.1]
GT2
  J8L76_03235 [QWT46736.1]
  J8L76_03310 [QWT46750.1]
  J8L76_02540 [QWT46605.1]
  J8L76_10050 [QWT45287.1]
  J8L76_00550 [QWT46233.1]
  J8L76_00530 [QWT46229.1]
  J8L76_03355 [QWT46759.1]
  J8L76_12810 [QWT45798.1]
GT2+GT2
  J8L76_00565 [QWT46236.1]
GT4
  J8L76_09465 (fragment) [QWT45176.1]
  J8L76_03345 [QWT46757.1]
  J8L76_02965 [QWT46683.1]
  J8L76_03370 [QWT46762.1]
  J8L76_03350 [QWT46758.1]
  J8L76_03385 [QWT46765.1]
GT9
  J8L76_03390 (RfaQ) [QWT46766.1]
  J8L76_03335 [QWT46755.1]
  J8L76_09165 (WaaF) [QWT45124.1]
  J8L76_03375 [QWT46763.1]
  J8L76_03230 (WaaC) [QWT46735.1]
GT19
  J8L76_11730 (LpxB) [QWT45601.1]
GT28
  J8L76_07655 (MurG) [QWT47548.1]
GT30
  J8L76_03225 (WaaA) [QWT46734.1]
GT51
  J8L76_06300 [QWT47617.1]
  J8L76_03105 (MtgA) [QWT46711.1]
GT83
  J8L76_10065 [QWT45290.1]
GT104
  J8L76_12300 (EarP) [QWT45705.1]
GT119
  J8L76_05480 (RodA) [QWT47159.1]
  J8L76_07650 (FtsW) [QWT47634.1]
GTnc
  J8L76_03270 [QWT46742.1]
  J8L76_03265 [QWT46741.1]
CE4
  J8L76_13515 (PuuE) [QWT45917.1]
CE11
  J8L76_07685 [QWT44848.1]
CBM50
  J8L76_14030 [QWT46005.1]
  J8L76_14105 [QWT46017.1]
  J8L76_04850 [QWT47041.1]
  J8L76_04480 [QWT46970.1]